One subsystem of Lelliottia_amnigena_S22_bc22_testmultiplegenomes (TheMEMOLab/SalmonMicrobialGenomeAtlas_SMGA), a genome-scale metabolic model of Lelliottia amnigena: 3 reactions and 8 genes.
The model file names no subsystems; reactions are grouped by the subsystem or pathway that their identifiers have in BiGG, VMH, KEGG or MetaCyc, so a group may be only a fragment of its pathway.

reaction | equation | compartment | EC | gene rule | PMID
D Fructose 6 phosphate D glyceraldehyde 3 phosphate glycolaldehyde transferase | D-Fructose 6-phosphate + Glyceraldehyde 3-phosphate ⇌ D-Xylulose 5-phosphate + D-Erythrose 4-phosphate | cytosol | 2.2.1.1 | (Lelliottia_amnigena_S22_bc22__testmultiplegenomes.RAST.CDS.3773 or Lelliottia_amnigena_S22_bc22__testmultiplegenomes.RAST.CDS.3279) or Lelliottia_amnigena_S22_bc22__testmultiplegenomes.RAST.CDS.3877 or Lelliottia_amnigena_S22_bc22__testmultiplegenomes.RAST.CDS.3876 | -
Sedoheptulose 1 7 bisphosphate D glyceraldehyde 3 phosphate lyase | Sedoheptulose 1,7-bisphosphate ⇌ Dihydroxyacetone phosphate + D-Erythrose 4-phosphate | cytosol | 4.1.2.-, 4.1.2.13 | Lelliottia_amnigena_S22_bc22__testmultiplegenomes.RAST.CDS.3282 or (Lelliottia_amnigena_S22_bc22__testmultiplegenomes.RAST.CDS.4031 or Lelliottia_amnigena_S22_bc22__testmultiplegenomes.RAST.CDS.4030) | -
ATP D ribulose 5 phosphate 1 phosphotransferase | ATP + D-Ribulose 5-phosphate → H+ + ADP + D-Ribulose 1,5-bisphosphate | cytosol | 2.7.1.19 | Lelliottia_amnigena_S22_bc22__testmultiplegenomes.RAST.CDS.2788 | -

Subsystem: Carbon fixation in photosynthetic organisms